# Sulfur metabolism - Sodalis glossinidius
KEGG pathway sgl00920
Organism: Sodalis glossinidius (Prokaryotes > Bacteria > Enterobacteria > Sodalis)
Derived from the reference map by orthology, which does not show that the pathway is active here.
Class: Metabolism > Energy metabolism

Sulfur is an essential element for life and the metabolism of organic sulfur compounds plays an important role in the global sulfur cycle. Sulfur occurs in various oxidation states ranging from +6 in sulfate to -2 in sulfide (H2S). Sulfate reduction can occur in both an energy consuming assimilatory pathway and an energy producing dissimilatory pathway. The assimilatory pathway, which is found in a wide range of organisms, produces reduced sulfur compounds for the biosynthesis of S-containing amino acids and does not lead to direct excretion of sulfide. In the dissimilatory pathway, which is restricted to obligatory anaerobic bacterial and archaeal lineages, sulfate (or sulfur) is the terminal electron acceptor of the respiratory chain producing large quantities of inorganic sulfide. Both pathways start from the activation of sulfate by reaction with ATP to form adenylyl sulfate (APS). In the assimilatory pathway APS is converted to 3'-phosphoadenylyl sulfate (PAPS) and then reduced to sulfite, and sulfite is further reduced to sulfide by the assimilatory sulfite reductase. In the dissimilatory pathway APS is directly reduced to sulfite, and sulfite is further reduced to sulfide by the dissimilatory sulfite reductase. The capacity for oxidation of sulfur is quite widespread among bacteria and archaea, comprising phototrophs and chemolithoautotrophs. The SOX (sulfur-oxidation) system is a well-known sulfur oxidation pathway and is found in both photosynthetic and non-photosynthetic sulfur-oxidizing bacteria. Green sulfur bacteria and purple sulfur bacteria carry out anoxygenic photosynthesis with reduced sulfur compounds such as sulfide and elemental sulfur, as well as thiosulfate (in some species with the SOX system), as the electron donor for photoautotrophic growth. In some chemolithoautotrophic sulfur oxidizers (such as Thiobacillus denitrificans), it has been suggested that dissimilatory sulfur reduction enzymes operate in the reverse direction, forming a sulfur oxidation pathway from sulfite to APS and then to sulfate.

Assimilatory sulfate reduction, sulfate => H2S (module M00176, complete in this genome)
1. Sulfate <=> Adenylyl sulfate. ATP + Sulfate <=> Diphosphate + Adenylyl sulfate (R00529, EC 2.7.7.4). Catalysed by sulfate adenylyltransferase subunit 1: SG0522; sulfate adenylyltransferase subunit 2: SG0521.
2. Adenylyl sulfate => 3'-Phosphoadenylyl sulfate. ATP + Adenylyl sulfate <=> ADP + 3'-Phosphoadenylyl sulfate (R00509, EC 2.7.1.25). Catalysed by adenylylsulfate kinase: SG0523.
3. 3'-Phosphoadenylyl sulfate => Sulfite. Thioredoxin + 3'-Phosphoadenylyl sulfate <=> Thioredoxin disulfide + Sulfite + Adenosine 3',5'-bisphosphate (R02021, EC 1.8.4.8). Catalysed by phosphoadenosine phosphosulfate reductase: SG0518.
4. Sulfite <=> Hydrogen sulfide. Hydrogen sulfide + 3 NADP+ + 3 H2O <=> Sulfite + 3 NADPH + 3 H+ (R00858, EC 1.8.1.2). Catalysed by sulfite reductase (NADPH) flavoprotein alpha-component: SG0516; sulfite reductase (NADPH) hemoprotein beta-component: SG0517.

Cysteine biosynthesis, serine => cysteine (module M00021, complete in this genome)
1. L-Serine => O-Acetyl-L-serine. L-Serine + Acetyl-CoA <=> O-Acetyl-L-serine + CoA (R00586, EC 2.3.1.30). Catalysed by serine O-acetyltransferase: SG2183.
2. O-Acetyl-L-serine + Hydrogen sulfide => L-Cysteine. O-Acetyl-L-serine + Hydrogen sulfide <=> L-Cysteine + Acetate (R00897, EC 2.5.1.47). Catalysed by cysteine synthase: SG1700.

Further reactions
* 3'-Phosphoadenylyl sulfate => Adenylyl sulfate. 3'-Phosphoadenylyl sulfate + H2O <=> Adenylyl sulfate + Orthophosphate (R00508, EC 3.1.3.7). Catalysed by 3'(2'), 5'-bisphosphate nucleotidase: SG0350.
* O-Succinyl-L-homoserine + Hydrogen sulfide => Succinate + L-Homocysteine. O-Succinyl-L-homoserine + Hydrogen sulfide <=> L-Homocysteine + Succinate (R01288, EC 2.5.1.48). Catalysed by cystathionine gamma-synthase: SG2163.
* Thiosulfate => Sulfite. Thiosulfate + Cyanide ion <=> Sulfite + Thiocyanate (R01931, EC 2.8.1.1). Catalysed by thiosulfate/3-mercaptopyruvate sulfurtransferase: SG1765; thiosulfate sulfurtransferase: SG2328.
* L-Homoserine => O-Succinyl-L-homoserine. Succinyl-CoA + L-Homoserine <=> CoA + O-Succinyl-L-homoserine (R01777, EC 2.3.1.46). Catalysed by homoserine O-succinyltransferase/O-acetyltransferase: SG2152.

Other genes on the map
* SG1709: sulfate ABC transporter periplasmic component CysP [K02048]
* SG2177: sulfate ABC transporter periplasmic component Sbp [K23163]
* SG1708: sulfate ABC transporter permease component CysT [K02046]
* SG1707: sulfate ABC transporter permease component CysW [K02047]
* SG1706: sulfate ABC transporter ATP-binding component CysA [K02045; EC 7.3.2.3]

Modules complete in this genome
* Cysteine biosynthesis, serine => cysteine (M00021)
* Assimilatory sulfate reduction, sulfate => H2S (M00176)
